Myo-inositol biosynthesis

Organism: Chlamydomonas reinhardtii
Source: Plant Reactome R-CRE-1119378; GO: inositol biosynthetic process (GO:0006021)

Inferred computationally, by protein orthology, from the curated rice pathway; names of forms and residue numbers follow that pathway's proteins.

Parent pathway: Secondary metabolism

Steps:

Reaction 1: Conversion of Glu-6P into Inositol-3P
Equation: Glc6P → I3P
Takes place in: cytosol
Enzyme or catalyst: CHLRE_03g180250v5, inositol-3-phosphate synthase activity (EC 5.5.1.4)
Where:
  Glc6P = D-glucopyranose 6-phosphate
  I3P = 1D-myo-inositol 3-phosphate

Participating genes (1): CHLRE_03g180250v5